One subsystem of AGORA2 Bacillus clausii KSM K16, a genome-scale metabolic model of Bacillus clausii KSM K16, version 2.01: 8 reactions and 7 genes.

- Acetyl-CoA + Butanoyl-CoA <=> 3-Oxohexanoyl-CoA + CoA in the cytosol. acetyl-CoA C-acyltransferase (butanoyl-CoA) (r) (EC 2.3.1.16), encoded by g.2880.peg.3984 or (g.2880.peg.2849 or g.2880.peg.2320) or (g.2880.peg.2320 or g.2880.peg.2849 or g.2880.peg.3289).
- Acetyl-CoA + Hexanoyl-CoA (n-C6:0CoA) <=> 3-Oxooctanoyl-CoA + CoA in the cytosol. acetyl-CoA C-acyltransferase (hexanoyl-CoA) (r) (EC 2.3.1.16), encoded by g.2880.peg.3984 or (g.2880.peg.2320 or g.2880.peg.2849).
- Acetyl-CoA + Octanoyl-CoA (n-C8:0CoA) <=> 3-Oxodecanoyl-CoA + CoA in the cytosol. acetyl-CoA C-acyltransferase (octanoyl-CoA) (r) (EC 2.3.1.16), encoded by g.2880.peg.3984 or (g.2880.peg.2849 or g.2880.peg.2320).
- Acetyl-CoA + Decanoyl-CoA (n-C10:0CoA) <=> 3-Oxododecanoyl-CoA + CoA in the cytosol. acetyl-CoA C-acyltransferase (decanoyl-CoA) (r) (EC 2.3.1.16), encoded by g.2880.peg.3984 or (g.2880.peg.2849 or g.2880.peg.2320).
- Acetyl-CoA + Dodecanoyl-CoA (n-C12:0CoA) <=> 3-Oxotetradecanoyl-CoA + CoA in the cytosol. acetyl-CoA C-acyltransferase (dodecanoyl-CoA) (r) (EC 2.3.1.16), encoded by g.2880.peg.3984 or (g.2880.peg.2320 or g.2880.peg.2849).
- Acetyl-CoA + Tetradecanoyl-CoA (n-C14:0CoA) <=> 3-oxopalmitoyl-CoA(4-) + CoA in the cytosol. acetyl-CoA C-acyltransferase (tetradecanoyl-CoA) (r) (EC 2.3.1.16), encoded by g.2880.peg.3984 or (g.2880.peg.2320 or g.2880.peg.2849).
- acyl carrier protein + Acetyl-CoA <=> Acetyl-ACP + CoA in the cytosol. Acetyl Coenzyme A Acp Transacylase (EC 2.3.1.38), encoded by g.2880.peg.1829 and g.2880.peg.1710.
- acyl carrier protein + Malonyl-CoA <=> CoA + Malonyl-[acyl-carrier protein] in the cytosol. Malonyl Coenzyme A-Acp Transacylase (EC 2.3.1.85), encoded by g.2880.peg.1527.

Genes: g.2880.peg.3984, g.2880.peg.2849, g.2880.peg.2320, g.2880.peg.3289, g.2880.peg.1829, g.2880.peg.1710, g.2880.peg.1527

Subsystem: Fatty acid oxidation